One subsystem of EMBL GEMs Corynebacterium atypicum R2070, a genome-scale metabolic model of Corynebacterium atypicum R2070: 3 reactions and 1 gene.
The model file names no subsystems; reactions are grouped by the subsystem or pathway that their identifiers have in BiGG, VMH, KEGG or MetaCyc, so a group may be only a fragment of its pathway.

- H2O + Two disacharide linked murein units, tetrapeptide corsslinked tetrapeptide (A2pm->D-ala) (middle of chain) -> Two linked disacharide tetrapeptide murein units (uncrosslinked, middle of chain) in the periplasm. Murein D,D-endopeptidase (murein4px4p) (periplasm), encoded by WP_051866955.1.
- Two linked disacharide tetrapeptide murein units (uncrosslinked, middle of chain) -> 2 N-Acetyl-D-glucosamine(anhydrous)N-Acetylmuramyl-tetrapeptide in the periplasm. Murein lytic transglycosylase (murein4p4p) (periplasm), no gene assigned.
- N-Acetyl-D-glucosamine(anhydrous)N-Acetylmuramyl-tetrapeptide + H2O -> L-alanine-D-glutamate-meso-2,6-diaminoheptanedioate-D-alanine + N-Acetyl-D-glucosamine(anhydrous)N-Acetylmuramic acid in the periplasm. N-Acetyl-D-glucosamine(anhydrous)N-Acetylmuramyl-tetrapeptide amidase (periplasm), no gene assigned.

Subsystem: Murein Recycling